Organism: Flavobacterium flevense. Proteins placed by automatic annotation (unreviewed entries).

Other members. Genes: efp (FFL01_01070, A0A4Y4AQP6)

Pathway: polypeptide chain elongation (protein biosynthesis) in Flavobacterium flevense.
